A KEGG organism pathway
Organism: Polistes fuscatus (common paper wasp) (Eukaryotes > Animals > Insects > Hymenoptera)
Genes are placed on KEGG's reference pathway by orthology. The organism may not use every step.

## Genes
pyd (122513272): tight junction protein ZO-2 isoform X1 [K05701]
shot (122515550): microtubule-actin cross-linking factor 1 [K10382]
LanA (122521422): laminin subunit alpha [K06240]
Col4a1 (122526056): collagen alpha-1(IV) chain [K06237]
122526061: collagen alpha-5(IV) chain [K06237]
Liprin-gamma (122516317): kazrin isoform X1 [K28344]
Tg (122517184): annulin isoform X1 [K05619; EC 2.3.2.13]
122522213: hemocyte protein-glutamine gamma-glutamyltransferase-like [K05619; EC 2.3.2.13]
122524082: elongation of very long chain fatty acids protein 4-like [K10249; EC 2.3.1.199]
Fatp3 (122516134): long-chain fatty acid transport protein 4 [K08745; EC 6.2.1.-]
Fatp1 (122525559): long-chain fatty acid transport protein 4-like isoform X1 [K08745; EC 6.2.1.-]
122525567: long-chain fatty acid transport protein 1-like [K08745; EC 6.2.1.-]
lace (122514351): serine palmitoyltransferase 2 [K00654; EC 2.3.1.50]
Spt-I (122519760): serine palmitoyltransferase 1 [K00654; EC 2.3.1.50]
Kdsr (122526337): 3-ketodihydrosphingosine reductase [K04708; EC 1.1.1.102]
GlcT (122525182): ceramide glucosyltransferase isoform X1 [K00720; EC 2.4.1.80]
122519778: lysosomal acid glucosylceramidase-like [K01201; EC 3.2.1.45]
mts (122525805): serine/threonine-protein phosphatase 2A catalytic subunit alpha isoform [K04382; EC 3.1.3.16]
Pp2A-29B (122524481): serine/threonine-protein phosphatase 2A 65 kDa regulatory subunit [K03456]
tws (122523486): protein phosphatase PP2A 55 kDa regulatory subunit isoform X1 [K04354]
122521933: serine/threonine-protein phosphatase 2A regulatory subunit B'' subunit gamma-like [K11583]
122524634: uncharacterized protein LOC122524634 isoform X1 [K11583]
122523522: serine/threonine-protein phosphatase 2A 56 kDa regulatory subunit gamma isoform-like isoform X1 [K11584]
wdb (122524893): serine/threonine-protein phosphatase 2A 56 kDa regulatory subunit epsilon isoform [K11584]
122524951: furin-like protease 1 isoform X1 [K01349; EC 3.4.21.75]
122521386: bleomycin hydrolase isoform X1 [K01372; EC 3.4.22.40]
122524948: mucin-12-like

This pathway is Cornified envelope formation - Polistes fuscatus (common paper wasp).
KEGG pathway pfuc04382
Class: Organismal Systems > Development and regeneration
